Amino acid metabolism

Organism: Citrus clementina
Source: Plant Reactome R-CCL-2744343; GO: amino acid metabolic process (GO:0006520)

Inferred computationally, by protein orthology, from the curated rice pathway; names of forms and residue numbers follow that pathway's proteins.

Parent pathway: Metabolism and regulation
Child pathways:
- Citrulline-nitric oxide cycle
- Methionine salvage pathway
- S-adenosyl-L-methionine cycle
- S-methylmethionine cycle
- Amino acid biosynthesis
- Amino acid catabolism

Participating genes (sub-pathways included) (214): CICLE_v10002505mg, CICLE_v10003332mg, CICLE_v10004052mg, CICLE_v10004097mg, CICLE_v10006614mg, CICLE_v10006783mg, CICLE_v100119342mg, CICLE_v10013565mg, CICLE_v100161762mg, CICLE_v10017643mg, CICLE_v10023355mg, CICLE_v10023475mg, CICLE_v10023926mg, CICLE_v10026187mg, CICLE_v10027189mg, CICLE_v100282842mg, CICLE_v100285992mg, CICLE_v100292251mg, CICLE_v100292252mg, CICLE_v10030118mg, CICLE_v10030363mg, LOC18031198, LOC18031211, LOC18031365, LOC18031494, LOC18031530, LOC18031532, LOC18031582, LOC18031732, LOC18031852, LOC18031880, LOC18031917, LOC18031931, LOC18032011, LOC18032221, LOC18032233, LOC18032274, LOC18032381, LOC18032436, LOC18032792, LOC18032897, LOC18032906, LOC18032934, LOC18032970, LOC18032998, LOC18033481, LOC18033659, LOC18033678, LOC18033721, LOC18034010, LOC18034050, LOC18034063, LOC18034110, LOC18034172, LOC18034431, LOC18034587, LOC18034758, LOC18034922, LOC18034931, LOC18035105, LOC18035254, LOC18035305, LOC18035427, LOC18035450, LOC18035556, LOC18036330, LOC18036387, LOC18036436, LOC18036529, LOC18036581, LOC18036604, LOC18036649, LOC18036670, LOC18036672, LOC18036724, LOC18036789, LOC18036869, LOC18036958, LOC18036967, LOC18037030, LOC18037066, LOC18037111, LOC18037192, LOC18037204, LOC18037287, LOC18037533, LOC18037536, LOC18037981, LOC18038162, LOC18038188, LOC18038330, LOC18038390, LOC18038408, LOC18038643, LOC18039191, LOC18039428, LOC18039460, LOC18039477, LOC18039702, LOC18039795, LOC18039975, LOC18040115, LOC18040193, LOC18040347, LOC18040393, LOC18040475, LOC18040648, LOC18040666, LOC18040949, LOC18041156, LOC18041161, LOC18041352, LOC18041601, LOC18041621, LOC18041775, LOC18042075, LOC18042211, LOC18042245, LOC18042246, LOC18042333, LOC18042438, LOC18042932, LOC18042965, LOC18043180, LOC18043414, LOC18043627, LOC18043706, LOC18044424, LOC18044474, LOC18044762, LOC18044798, LOC18044823, LOC18044953, LOC18045108, LOC18045583, LOC18045689, LOC18045793, LOC18045924, LOC18045947, LOC18046009, LOC18046053, LOC18046086, LOC18046088, LOC18046244, LOC18046349, LOC18046757, LOC18047032, LOC18047104, LOC18047191, LOC18047217, LOC18047222, LOC18047932, LOC18048206, LOC18048242, LOC18048369, LOC18048424, LOC18048455, LOC18048547, LOC18048595, LOC18048681, LOC18048698, LOC18048807, LOC18048839, LOC18049151, LOC18049302, LOC18049707, LOC18049808, LOC18050318, LOC18050389, LOC18050489, LOC18050505, LOC18050510, LOC18050611, LOC18050805, LOC18051046, LOC18051491, LOC18051556, LOC18051763, LOC18051766, LOC18051867, LOC18051913, LOC18051917, LOC18051971, LOC18052228, LOC18052541, LOC18052608, LOC18052825, LOC18052826, LOC18052902, LOC18053426, LOC18053427, LOC18053428, LOC18053583, LOC18053612, LOC18053721, LOC18053736, LOC18053762, LOC18053803, LOC18053839, LOC18054004, LOC18054023, LOC18054282, LOC18054295, LOC18054425, LOC18054604, LOC18054901, LOC18055121, LOC18055560, LOC18055591, LOC18055612, LOC18055624, LOC18055958, LOC18055962, LOC18056005